One subsystem of model_violacein_fad (27410/group-assignment-2021-group_1_vibrio_natriegens_2021), a genome-scale metabolic model of Vibrio natriegens NBRC 15636 = ATCC 14048 = DSM 759: 14 reactions and 13 genes.
The model file names no subsystems; reactions are grouped by the subsystem or pathway that their identifiers have in BiGG, VMH, KEGG or MetaCyc, so a group may be only a fragment of its pathway.

1. Phosphoribosylpyrophosphate synthetase, EC 2.7.6.1
   ATP + Alpha-D-Ribose 5-phosphate <=> AMP + H+ + 5-Phospho-alpha-D-ribose 1-diphosphate  (cytosol)
   Genes: WP_014231062.1

2. ATP phosphoribosyltransferase, EC 2.4.2.17
   ATP + 5-Phospho-alpha-D-ribose 1-diphosphate => Diphosphate + 1-(5-Phosphoribosyl)-ATP  (cytosol)
   Genes: WP_014231486.1

3. Phosphoribosyl-ATP pyrophosphatase, EC 3.6.1.31
   H2O + 1-(5-Phosphoribosyl)-ATP => H+ + Diphosphate + 1-(5-Phosphoribosyl)-AMP  (cytosol)
   Genes: WP_014231493.1

4. Phosphoribosyl-AMP cyclohydrolase, EC 3.5.4.19
   H2O + 1-(5-Phosphoribosyl)-AMP => 1-(5-Phosphoribosyl)-5-[(5-phosphoribosylamino)methylideneamino]imidazole-4-carboxamide  (cytosol)
   Genes: WP_014231493.1

5. 1-(5-phosphoribosyl)-5-[(5-phosphoribosylamino)methylideneamino)imidazole-4-carboxamide isomerase, EC 5.3.1.16
   1-(5-Phosphoribosyl)-5-[(5-phosphoribosylamino)methylideneamino]imidazole-4-carboxamide <=> 5-[(5-phospho-1-deoxyribulos-1-ylamino)methylideneamino]-1-(5-phosphoribosyl)imidazole-4-carboxamide  (cytosol)
   Genes: WP_014231491.1

6. Imidazole-glycerol-3-phosphate synthase, EC 4.1.3.-
   L-Glutamine + 5-[(5-phospho-1-deoxyribulos-1-ylamino)methylideneamino]-1-(5-phosphoribosyl)imidazole-4-carboxamide => 5-Amino-1-(5-Phospho-D-ribosyl)imidazole-4-carboxamide + D-erythro-1-(Imidazol-4-yl)glycerol 3-phosphate + L-Glutamate + H+  (cytosol)
   Genes: WP_014231492.1 and WP_020332950.1

7. Imidazoleglycerol-phosphate dehydratase, EC 4.2.1.19
   D-erythro-1-(Imidazol-4-yl)glycerol 3-phosphate => H2O + 3-(Imidazol-4-yl)-2-oxopropyl phosphate  (cytosol)
   Genes: WP_014231489.1

8. Histidinol-phosphate transaminase, EC 2.6.1.9
   L-Glutamate + 3-(Imidazol-4-yl)-2-oxopropyl phosphate => 2-Oxoglutarate + L-Histidinol phosphate  (cytosol)
   Genes: WP_020332949.1

9. Histidinol-phosphatase, EC 3.1.3.15
   H2O + L-Histidinol phosphate => L-Histidinol + Phosphate  (cytosol)
   Genes: WP_014231489.1

10. Histidinol dehydrogenase, EC 1.1.1.23
   H2O + L-Histidinol + 2 NAD+ => 3 H+ + L-Histidine + 2 NADH  (cytosol)
   Genes: WP_020332948.1

11. Histidase r, EC 4.3.1.3
   L-Histidine => Ammonium + Urocanate  (cytosol)
   Genes: WP_020334089.1

12. Urocanase, EC 4.2.1.49
   H2O + Urocanate => 4-Imidazolone-5-propanoate  (cytosol)
   Genes: WP_020334090.1

13. Imidazolonepropionase, EC 3.5.2.7
   H2O + 4-Imidazolone-5-propanoate => H+ + N-Formimidoyl-L-glutamate  (cytosol)
   Genes: WP_014231607.1

14. Formimidoylglutamase, EC 3.5.3.8
   H+ + H2O + N-Formimidoyl-L-glutamate => L-Glutamate + Formamide  (cytosol)
   Genes: WP_020333029.1

Genes: WP_014231486.1, WP_020333029.1, WP_020334089.1, WP_020332948.1, WP_014231489.1, WP_020332949.1, WP_014231492.1, WP_020332950.1, WP_014231607.1, WP_014231493.1, WP_014231491.1, WP_014231062.1, WP_020334090.1

Subsystem: Histidine metabolism